Carbohydrate-active enzymes of one genome, by CAZy family (locus or protein name [GenBank protein]).
Glycoside Hydrolases (GH) in 34 proteins; GlycosylTransferases (GT) in 45 proteins; Carbohydrate Esterases (CE) in 2 proteins; Carbohydrate-Binding Modules (CBM) in 12 proteins

GH2
  BTO06_04975 [AUC14537.1]
GH3
  BTO06_10110 [AUC15472.1]
  BTO06_08890 [AUC15246.1]
  BTO06_04620 [AUC14471.1]
GH5
  BTO06_08825 [AUC15234.1]
GH9
  BTO06_12950 (fragment) [AUC16007.1]
GH13
  BTO06_03440 [AUC16998.1]
  BTO06_07005 [AUC14899.1]
  BTO06_07030 [AUC14904.1]
  BTO06_07020 [AUC14902.1]
GH13+CBM26+CBM26
  BTO06_08120 [AUC15104.1]
GH13+CBM26+CBM26+CBM26
  BTO06_18190 [AUC16959.1]
GH16
  BTO06_08885 [AUC15245.1]
GH18
  BTO06_12245 [AUC15874.1]
GH20
  BTO06_01380 [AUC13886.1]
  BTO06_06110 [AUC14744.1]
GH23
  BTO06_03710 [AUC14301.1]
GH23+CBM50
  BTO06_17255 [AUC16783.1]
GH25
  BTO06_07565 [AUC15002.1]
GH31
  BTO06_02745 [AUC14132.1]
  BTO06_07015 [AUC14901.1]
GH53
  BTO06_02800 [AUC14142.1]
GH65
  BTO06_07000 [AUC14898.1]
GH73+CBM50
  BTO06_13370 [AUC16086.1]
GH92
  BTO06_00175 [AUC13655.1]
  BTO06_06115 [AUC14745.1]
GH97
  BTO06_07025 [AUC14903.1]
GH108
  BTO06_04060 [AUC14367.1]
  BTO06_00355 [AUC13688.1]
GH113
  BTO06_15180 [AUC16409.1]
GH171
  BTO06_09350 [AUC15333.1]
GT1
  BTO06_05940 [AUC14711.1]
GT2
  BTO06_05250 [AUC14578.1]
  BTO06_16390 [AUC16628.1]
  BTO06_06100 [AUC14742.1]
  BTO06_12985 [AUC16014.1]
  BTO06_14485 [AUC16281.1]
  BTO06_02820 [AUC14146.1]
  BTO06_06590 [AUC14828.1]
  BTO06_08810 [AUC15231.1]
  BTO06_06625 [AUC14835.1]
  BTO06_15205 [AUC16414.1]
  BTO06_17715 [AUC16870.1]
  BTO06_10690 [AUC15581.1]
  BTO06_06575 [AUC14825.1]
  BTO06_15200 [AUC16413.1]
  BTO06_02955 [AUC14170.1]
  BTO06_14510 [AUC16285.1]
GT4
  BTO06_06545 [AUC14819.1]
  BTO06_06585 [AUC14827.1]
  BTO06_04680 [AUC14479.1]
  BTO06_12990 [AUC16015.1]
  BTO06_08510 [AUC15177.1]
  BTO06_02960 [AUC14171.1]
  BTO06_14475 [AUC16279.1]
  BTO06_16410 [AUC16631.1]
  BTO06_06580 [AUC14826.1]
  BTO06_08145 [AUC15109.1]
GT5
  BTO06_02730 [AUC14130.1]
  BTO06_17665 (fragment) [AUC16860.1]
GT9
  BTO06_18260 [AUC17164.1]
  BTO06_14470 [AUC16278.1]
GT19
  BTO06_02625 [AUC14119.1]
GT28
  BTO06_02280 [AUC14057.1]
GT30
  BTO06_00100 [AUC13640.1]
GT51
  BTO06_17235 [AUC16779.1]
  BTO06_08690 [AUC17067.1]
GT119
  BTO06_02390 [AUC14076.1]
  BTO06_02275 [AUC14056.1]
GT121
  BTO06_16415 [AUC16632.1]
  BTO06_02325 [AUC14065.1]
GTnc
  BTO06_16400 [AUC16629.1]
  BTO06_10115 [AUC15473.1]
  BTO06_04685 [AUC14480.1]
  BTO06_13180 [AUC16050.1]
  BTO06_06610 [AUC14832.1]
CE11
  BTO06_06740 [AUC14854.1]
CE14
  BTO06_10030 [AUC15458.1]
CBM48+GH13
  BTO06_02740 [AUC14131.1]
CBM50
  BTO06_09635 [AUC17078.1]
  BTO06_05765 [AUC14676.1]
  BTO06_00025 [AUC13626.1]
CBM98+CBM48+GH13
  BTO06_06960 [AUC14890.1]
CBM102+CBM102
  BTO06_08900 [AUC15248.1]
CBM103+GH16
  BTO06_08895 [AUC15247.1]

The entry described above is Tenacibaculum sp. SZ-18.